Organism: Jeotgalibacillus soli. Proteins placed by automatic annotation (unreviewed entries).

Sub-pathway: L-glutamate 5-semialdehyde from L-glutamate
Step 1 of 2: glutamate 5-kinase (EC 2.7.2.11). Genes: proB (KP78_21670, A0A0C2VP83)
  L-glutamate + ATP = L-glutamyl 5-phosphate + ADP [RHEA:14877]
Step 2 of 2: glutamate-5-semialdehyde dehydrogenase (EC 1.2.1.41). Genes: proA (KP78_21680, A0A0C2RVM6)
  L-glutamate 5-semialdehyde + phosphate + NADP(+) = L-glutamyl 5-phosphate + NADPH + H(+) [RHEA:19541]

Sub-pathway: L-glutamate 5-semialdehyde from L-ornithine
Step 1 of 1: ornithine aminotransferase (EC 2.6.1.13). Genes: rocD (KP78_38030, A0A0C2QWY7)
  a 2-oxocarboxylate + L-ornithine = L-glutamate 5-semialdehyde + an L-alpha-amino acid [RHEA:13877]

Sub-pathway: L-proline from L-glutamate 5-semialdehyde
Step 1 of 1: pyrroline-5-carboxylate reductase (EC 1.5.1.2). Genes: proC (KP78_32470, A0A0C2VJV8)
  L-proline + NAD(+) = (S)-1-pyrroline-5-carboxylate + NADH + 2 H(+) [RHEA:14105]
  L-proline + NADP(+) = (S)-1-pyrroline-5-carboxylate + NADPH + 2 H(+) [RHEA:14109]
Step 1 of 1: pyrroline-5-carboxylate reductase (EC 1.5.1.2). Genes: proC (KP78_10740, A0A0C2VYY8)
  L-proline + NADP(+) = (S)-1-pyrroline-5-carboxylate + NADPH + 2 H(+) [RHEA:14109]
  L-proline + NAD(+) = (S)-1-pyrroline-5-carboxylate + NADH + 2 H(+) [RHEA:14105]

Pathway: L-proline biosynthesis (amino-acid biosynthesis) in Jeotgalibacillus soli.
